Propanoyl-CoA degradation in Chionis minor

Class: Metabolic intermediate metabolism. Proteins placed by automatic annotation (unreviewed entries).

Sub-pathway: succinyl-CoA from propanoyl-CoA
Step 1 of 3: propionyl-CoA carboxylase (EC 6.4.1.3). Genes: Pcca (CHIMIN_R08657, A0A7K7FTB8)
  propanoyl-CoA + hydrogencarbonate + ATP = (S)-methylmalonyl-CoA + ADP + phosphate + H(+) [RHEA:23720]
  butanoyl-CoA + hydrogencarbonate + ATP = (2S)-ethylmalonyl-CoA + ADP + phosphate + H(+) [RHEA:59520]
